Pathway: Glycosphingolipid biosynthesis - ganglio series - Epargyreus clarus
KEGG pathway eclr00604
Organism: Epargyreus clarus (Eukaryotes > Animals > Insects > Lepidoptera)
Genes are placed on KEGG's reference pathway by orthology. The organism may not use every step.
Only part of this genome's gene assignments is listed here.
Class: Metabolism > Glycan biosynthesis and metabolism

[Genes]
* 140757400: MFS transporter, PAT family, solute carrier family 33 (acetyl-CoA transportor), member 1 [K03372; EC 2.3.1.-]
